# Pyrimidine metabolism - Methylotenera versatilis
KEGG pathway meh00240
Organism: Methylotenera versatilis (Prokaryotes > Bacteria > Betaproteobacteria > Methylotenera)
The steps and any description are KEGG's general ones. This genome's genes are matched to them by orthology.
Class: Metabolism > Nucleotide metabolism

Pyrimidine deoxyribonucleotide biosynthesis, UDP => dTTP (module M00938, complete in this genome):
1. UDP => dUDP. dUDP + Thioredoxin disulfide + H2O <=> Thioredoxin + UDP (R02018, EC 1.17.4.1). Catalysed by ribonucleoside-diphosphate reductase alpha chain: M301_1051, M301_2724; ribonucleoside-diphosphate reductase beta chain: M301_1050.
2. dUDP <=> dUTP. ATP + dUDP <=> ADP + dUTP (R02331, EC 2.7.4.6). Catalysed by nucleoside-diphosphate kinase: M301_0914.
3. dUTP => dUMP. dUTP + H2O <=> dUMP + Diphosphate (R02100, EC 3.6.1.23). Catalysed by dUTP diphosphatase: M301_0368.
4. dUMP => dTMP. dUMP + 5,10-Methylenetetrahydrofolate <=> Dihydrofolate + dTMP (R02101, EC 2.1.1.45). Catalysed by thymidylate synthase: M301_1102.
5. dTMP => dTDP. ATP + dTMP <=> ADP + dTDP (R02094, EC 2.7.4.9). Catalysed by dTMP kinase: M301_1342.
6. dTDP <=> dTTP. ATP + dTDP <=> ADP + dTTP (R02093, EC 2.7.4.6). Catalysed by nucleoside-diphosphate kinase: M301_0914.

Pyrimidine ribonucleotide biosynthesis, UMP => UDP/UTP,CDP/CTP (module M00052, complete in this genome):
1. UMP <=> UDP. ATP + UMP <=> ADP + UDP (R00158, EC 2.7.4.22). Catalysed by uridylate kinase: M301_1314.
2. UDP <=> UTP. ATP + UDP <=> ADP + UTP (R00156, EC 2.7.4.6). Catalysed by nucleoside-diphosphate kinase: M301_0914.
3. UTP => CTP. ATP + UTP + Ammonia <=> ADP + Orthophosphate + CTP (R00571, EC 6.3.4.2). Catalysed by CTP synthase: M301_1083. Alternatively: ATP + UTP + L-Glutamine + H2O <=> ADP + Orthophosphate + CTP + L-Glutamate (R00573, EC 6.3.4.2). Catalysed by CTP synthase: M301_1083.
4. CTP <=> CDP. ATP + CDP <=> ADP + CTP (R00570, EC 2.7.4.6). Catalysed by nucleoside-diphosphate kinase: M301_0914.

Deoxyribonucleotide biosynthesis, ADP/GDP/CDP/UDP => dATP/dGTP/dCTP/dUTP (module M00053, complete in this genome):
1. ADP => dADP. dADP + Thioredoxin disulfide + H2O <=> Thioredoxin + ADP (R02017, EC 1.17.4.1). Catalysed by ribonucleoside-diphosphate reductase alpha chain: M301_1051, M301_2724; ribonucleoside-diphosphate reductase beta chain: M301_1050.
2. dADP => dATP. ATP + dADP <=> ADP + dATP (R01137, EC 2.7.4.6). Catalysed by nucleoside-diphosphate kinase: M301_0914.
3. New starting compound: GDP => dGDP. dGDP + Thioredoxin disulfide + H2O <=> GDP + Thioredoxin (R02019, EC 1.17.4.1). Catalysed by ribonucleoside-diphosphate reductase alpha chain: M301_1051, M301_2724; ribonucleoside-diphosphate reductase beta chain: M301_1050.
4. dGDP => dGTP. ATP + dGDP <=> ADP + dGTP (R01857, EC 2.7.4.6). Catalysed by nucleoside-diphosphate kinase: M301_0914.
5. New starting compound: CDP => dCDP. dCDP + Thioredoxin disulfide + H2O <=> Thioredoxin + CDP (R02024, EC 1.17.4.1). Catalysed by ribonucleoside-diphosphate reductase alpha chain: M301_1051, M301_2724; ribonucleoside-diphosphate reductase beta chain: M301_1050.
6. dCDP <=> dCTP. ATP + dCDP <=> ADP + dCTP (R02326, EC 2.7.4.6). Catalysed by nucleoside-diphosphate kinase: M301_0914.
7. New starting compound: UDP => dUDP. Reaction R02018 (M301_1051, M301_2724, M301_1050), as in step 1 of module M00938.
8. dUDP <=> dUTP. Reaction R02331 (M301_0914), as in step 2 of module M00938.

De novo pyrimidine biosynthesis, glutamine (+ PRPP) => UMP (module M00051, partly present):
1. L-Glutamine => Carbamoyl phosphate. 2 ATP + L-Glutamine + HCO3- + H2O <=> 2 ADP + Orthophosphate + L-Glutamate + Carbamoyl phosphate (R00575, EC 6.3.5.5). Catalysed by carbamoyl-phosphate synthase large subunit: M301_1998; carbamoyl-phosphate synthase small subunit: M301_2000.
2. Carbamoyl phosphate => N-Carbamoyl-L-aspartate. Carbamoyl phosphate + L-Aspartate <=> Orthophosphate + N-Carbamoyl-L-aspartate (R01397, EC 2.1.3.2). Catalysed by aspartate carbamoyltransferase catalytic subunit: M301_0651.
3. N-Carbamoyl-L-aspartate <=> (S)-Dihydroorotate. (S)-Dihydroorotate + H2O <=> N-Carbamoyl-L-aspartate (R01993, EC 3.5.2.3). Catalysed by dihydroorotase: M301_0650, M301_2433.
4. (S)-Dihydroorotate <=> Orotate. (S)-Dihydroorotate + Quinone <=> Orotate + Hydroquinone (R01868, EC 1.3.5.2). Catalysed by dihydroorotate dehydrogenase: M301_2362.
5. Orotate + 5-Phospho-alpha-D-ribose 1-diphosphate <=> Orotidine 5'-phosphate. Orotidine 5'-phosphate + Diphosphate <=> Orotate + 5-Phospho-alpha-D-ribose 1-diphosphate (R01870, EC 2.4.2.10). Catalysed by orotate phosphoribosyltransferase: M301_2596.
6. Orotidine 5'-phosphate => UMP. Orotidine 5'-phosphate <=> UMP + CO2 (R00965, EC 4.1.1.23). Catalysed by orotidine-5'-phosphate decarboxylase: M301_1617.

Further reactions:
- Uracil => UMP. UMP + Diphosphate <=> Uracil + 5-Phospho-alpha-D-ribose 1-diphosphate (R00966, EC 2.4.2.9). Catalysed by pyrimidine operon attenuation protein / uracil phosphoribosyltransferase: M301_0652.
- UMP => Uridine. UMP + H2O <=> Uridine + Orthophosphate (R00963, EC 3.1.3.5). Catalysed by 5'/3'-nucleotidase: M301_1883.
- Uridine <=> Uracil. Uridine + Orthophosphate <=> Uracil + alpha-D-Ribose 1-phosphate (R01876, EC 2.4.2.2). Catalysed by purine/pyrimidine-nucleoside phosphorylase: M301_1167.
- dUMP => dUDP. ATP + dUMP <=> ADP + dUDP (R02098, EC 2.7.4.9). Catalysed by dTMP kinase: M301_1342.
- dUMP => Deoxyuridine. dUMP + H2O <=> Deoxyuridine + Orthophosphate (R02102, EC 3.1.3.5). Catalysed by 5'/3'-nucleotidase: M301_1883.
- dTMP => Thymidine. dTMP + H2O <=> Thymidine + Orthophosphate (R01569, EC 3.1.3.5). Catalysed by 5'/3'-nucleotidase: M301_1883.
- Thymidine <=> Thymine + 2-Deoxy-D-ribose 1-phosphate. Thymidine + Orthophosphate <=> Thymine + 2-Deoxy-D-ribose 1-phosphate (R01570, EC 2.4.2.2). Catalysed by purine/pyrimidine-nucleoside phosphorylase: M301_1167.
- dTTP => dTMP. dTTP + H2O <=> dTMP + Diphosphate (R11323, EC 3.6.1.-). Catalysed by nucleoside triphosphate pyrophosphatase: M301_0640.
- UTP => UMP. UTP + H2O <=> UMP + Diphosphate (R00662, EC 3.6.1.-). Catalysed by nucleoside triphosphate pyrophosphatase: M301_0640; UTP pyrophosphatase: M301_1197.
- CTP => CMP. CTP + H2O <=> CMP + Diphosphate (R00515, EC 3.6.1.-). Catalysed by nucleoside triphosphate pyrophosphatase: M301_0640.
- Cytosine <=> Cytidine. Cytidine + Orthophosphate <=> Cytosine + alpha-D-Ribose 1-phosphate (R02296, EC 2.4.2.2). Catalysed by purine/pyrimidine-nucleoside phosphorylase: M301_1167.
- CMP => Cytidine. CMP + H2O <=> Cytidine + Orthophosphate (R00511, EC 3.1.3.5). Catalysed by 5'/3'-nucleotidase: M301_1883.
- CMP <=> CDP. ATP + CMP <=> ADP + CDP (R00512, EC 2.7.4.25). Catalysed by CMP/dCMP kinase: M301_1613.
- dCMP => Deoxycytidine. dCMP + H2O <=> Deoxycytidine + Orthophosphate (R01664, EC 3.1.3.5). Catalysed by 5'/3'-nucleotidase: M301_1883.
- dCMP <=> dCDP. ATP + dCMP <=> ADP + dCDP (R01665, EC 2.7.4.25). Catalysed by CMP/dCMP kinase: M301_1613.
- 2'-Deoxy-5-hydroxymethylcytidine-5'-diphosphate => 2'-Deoxy-5-hydroxymethylcytidine-5'-triphosphate. 2'-Deoxy-5-hydroxymethylcytidine-5'-diphosphate + ATP <=> 2'-Deoxy-5-hydroxymethylcytidine-5'-triphosphate + ADP (R00139, EC 2.7.4.6). Catalysed by nucleoside-diphosphate kinase: M301_0914.
- dCTP => dUTP. dCTP + H2O <=> dUTP + Ammonia (R02325, EC 3.5.4.13). Catalysed by dCTP deaminase: M301_0024, M301_1110.
- 3'-UMP => Uridine. 3'-UMP + H2O <=> Uridine + Orthophosphate (R01877, EC 3.1.3.6). Catalysed by 5'/3'-nucleotidase: M301_1883.
- 3'-CMP => Cytidine. 3'-CMP + H2O <=> Cytidine + Orthophosphate (R02370, EC 3.1.3.6). Catalysed by 5'/3'-nucleotidase: M301_1883.

Modules complete in this genome:
- Pyrimidine ribonucleotide biosynthesis, UMP => UDP/UTP,CDP/CTP (M00052)
- Deoxyribonucleotide biosynthesis, ADP/GDP/CDP/UDP => dATP/dGTP/dCTP/dUTP (M00053)
- Pyrimidine deoxyribonucleotide biosynthesis, UDP => dTTP (M00938)
